MapMan bin: RNA processing > ribonuclease activities > RNA-dependent RNase P complex > component RPP30/POP2
Species: Lonicera japonica
Database: MapMan bin assignment (PLAZA 5.0)
Identifier: 16.6.3.2
Parent bin: RNA processing > ribonuclease activities > RNA-dependent RNase P complex

Genes assigned to this bin (1):
- Lj1A178T39
